Retinol metabolism in Calidris pygmaea

Class: Cofactor metabolism. Proteins placed by automatic annotation (unreviewed entries).

Member: NADP-retinol dehydrogenase (EC 1.1.1.300). Genes: ENSCPGG00000017109.1 (A0A8C3KJH7)
  all-trans-retinol + NADP(+) = all-trans-retinal + NADPH + H(+) [RHEA:25033]
